External stimuli response > drought > stomatal closure signalling
Ananas comosus, MapMan bin assignment (PLAZA 5.0)

Identifier: 26.5.1
Parent bin: External stimuli response > drought
Child terms with annotated genes: External stimuli response > drought > stomatal closure signalling > calcium sensor (CAS) (1)

External stimuli response > drought > stomatal closure signalling > calcium sensor (CAS) (1):
- Aco003034
